L-homocysteine biosynthesis in Putridiphycobacter roseus

Class: Amino-acid biosynthesis. Proteins placed by automatic annotation (unreviewed entries).

Sub-pathway: L-homocysteine from S-adenosyl-L-homocysteine
Step 1 of 1: adenosylhomocysteinase (EC 3.13.2.1). Genes: ahcY (DNU06_12365, A0A2W1NLV0)
  S-adenosyl-L-homocysteine + H2O = L-homocysteine + adenosine [RHEA:21708]
